Organism: Chlamydomonas reinhardtii
Source: MapMan bin assignment (PLAZA 5.0)

Genes assigned to this bin (1):
- CHLRE_17g701200v5 (ribosomal protein L14;uncharacterized protein)

MapMan bin: Protein biosynthesis > ribosome biogenesis > large ribosomal subunit (LSU) > LSU proteome > component RPL14
Identifier: 17.1.2.1.15
Parent bin: Protein biosynthesis > ribosome biogenesis > large ribosomal subunit (LSU) > LSU proteome
